Protein modification > phosphorylation > CMGC protein kinase superfamily > protein kinase (CLK/LAMMER)
Lonicera japonica, MapMan bin assignment (PLAZA 5.0)

Identifier: 18.4.3.2
Parent bin: Protein modification > phosphorylation > CMGC protein kinase superfamily

Genes assigned to this bin (4):
- Lj2A101G53
- Lj3C1061G3
- Lj7C709T6
- Lj9A441T90
